A KEGG organism pathway
Organism: Haemophilus pittmaniae (Prokaryotes > Bacteria > other Gammaproteobacteria > Haemophilus)
The steps and any description are KEGG's general ones. This genome's genes are matched to them by orthology.

[Interactions and regulation (reference wiring, genes placed by orthology)]
hbpA_2 binds sapB_2.
cpxA activates phoP.
phoP induces expression of amiB and dsbA_1/dsbA_2.
gsiA_3 binds sapB_2.
gsiA_4 binds sap2C.
mexA binds bepE.
lpxA activates KDO2-lipid A.

[Genes]
hbpA_2 (NCTC13334_01828): antimicrobial peptide transporter subunit [K19226]
sapB_2 (NCTC13334_01829): antimicrobial peptide transporter subunit [K19227]
sap2C (NCTC13334_01830): peptide transport system permease protein Sap2C [K19228]
gsiA_3 (NCTC13334_01831): antimicrobial peptide transporter subunit [K19229]
gsiA_4 (NCTC13334_01832): antimicrobial peptide transporter subunit [K19230]
cpxA (NCTC13334_00903): sensory histidine kinase in two-component regulatory system with CpxR [K07640; EC 2.7.13.3]
phoP (NCTC13334_00902): DNA-binding response regulator in two-component regulatory system with CpxA [K07662]
amiB (NCTC13334_01975): N-acetylmuramoyl-L-alanine amidase AmiB [K01448; EC 3.5.1.28]
dsbA_1 (NCTC13334_00458): periplasmic protein disulfide isomerase I [K03673; EC 1.8.4.15]
dsbA_2 (NCTC13334_01407): thiol-disulfide interchange protein [K03673; EC 1.8.4.15]
mexA (NCTC13334_00939): membrane-fusion protein [K03585]
bepE (NCTC13334_00940): multidrug efflux system protein [K18138]
lpxA (NCTC13334_00944): UDP-N-acetylglucosamine acyltransferase [K00677; EC 2.3.1.129]

Name of this pathway: Cationic antimicrobial peptide (CAMP) resistance - Haemophilus pittmaniae
KEGG pathway hpit01503
Class: Human Diseases > Drug resistance: antimicrobial
